7,8-dihydroneopterin triphosphate biosynthesis in Streptococcus bovimastitidis

Class: Cofactor biosynthesis. Proteins placed by automatic annotation (unreviewed entries).

Sub-pathway: 7,8-dihydroneopterin triphosphate from GTP
Step 1 of 1: GTP cyclohydrolase I (EC 3.5.4.16). Genes: folE (A9Q68_03175, A0A1L8MP70)
  GTP + H2O = 7,8-dihydroneopterin 3'-triphosphate + formate + H(+) [RHEA:17473]
